# Ribosome biogenesis in eukaryotes - Vibrio cholerae O1 O395
KEGG pathway vcr03008
Organism: Vibrio cholerae O1 O395 (Prokaryotes > Bacteria > other Gammaproteobacteria > Vibrio)
The steps and any description are KEGG's general ones. This genome's genes are matched to them by orthology.
Class: Genetic Information Processing > Translation

[Genes]
rnc (VC395_2576): ribonuclease III [K03685; EC 3.1.26.3]
orn (VC395_0384): oligoribonuclease [K13288; EC 3.1.-.-]
